Organism: Pilibacter termitis. Proteins placed by automatic annotation (unreviewed entries).

Sub-pathway: carbamoyl phosphate from L-arginine
Step 1 of 2: arginine deiminase (EC 3.5.3.6). Genes: arcA (SAMN02745116_00547, A0A1T4L516)
  L-arginine + H2O = L-citrulline + NH4(+) [RHEA:19597]

Pathway: L-arginine degradation via ADI pathway (amino-acid degradation) in Pilibacter termitis.
